Pathway: Arginine biosynthesis - Pedobacter cryoconitis
KEGG pathway pcm00220
Organism: Pedobacter cryoconitis (Prokaryotes > Bacteria > Bacteroidota > Pedobacter)
Derived from the reference map by orthology, which does not show that the pathway is active here.
Class: Metabolism > Amino acid metabolism

[Arginine biosynthesis, ornithine => arginine (module M00844, complete in this genome)]
1) Carbamoyl phosphate + L-Ornithine => L-Citrulline. Carbamoyl phosphate + L-Ornithine <=> Orthophosphate + L-Citrulline (R01398, EC 2.1.3.3). Catalysed by ornithine carbamoyltransferase: AY601_2776.
2) L-Citrulline + L-Aspartate => N-(L-Arginino)succinate. ATP + L-Citrulline + L-Aspartate <=> AMP + Diphosphate + N-(L-Arginino)succinate (R01954, EC 6.3.4.5). Catalysed by argininosuccinate synthase: AY601_4305.
3) N-(L-Arginino)succinate => L-Arginine + Fumarate. N-(L-Arginino)succinate <=> Fumarate + L-Arginine (R01086, EC 4.3.2.1). Catalysed by argininosuccinate lyase: AY601_4313.

[Arginine biosynthesis, glutamate => acetylcitrulline => arginine (module M00845, partly present)]
1) L-Glutamate => N-Acetyl-L-glutamate. Reaction R00259. No gene is listed for this step.
2) N-Acetyl-L-glutamate => N-Acetyl-L-glutamate 5-phosphate. ATP + N-Acetyl-L-glutamate <=> ADP + N-Acetyl-L-glutamate 5-phosphate (R02649, EC 2.7.2.8). Catalysed by acetylglutamate kinase: AY601_4310.
3) N-Acetyl-L-glutamate 5-phosphate => N-Acetyl-L-glutamate 5-semialdehyde. N-Acetyl-L-glutamate 5-semialdehyde + Orthophosphate + NADP+ <=> N-Acetyl-L-glutamate 5-phosphate + NADPH + H+ (R03443, EC 1.2.1.38). Catalysed by N-acetyl-gamma-glutamyl-phosphate reductase: AY601_4306.
4) N-Acetyl-L-glutamate 5-semialdehyde => N-Acetylornithine. N-Acetylornithine + 2-Oxoglutarate <=> N-Acetyl-L-glutamate 5-semialdehyde + L-Glutamate (R02283, EC 2.6.1.11). Catalysed by acetylornithine/N-succinyldiaminopimelate aminotransferase: AY601_4307.
5) N-Acetylornithine + Carbamoyl phosphate => N-Acetyl-L-citrulline. Reaction R07245. No gene is listed for this step.
6) N-Acetyl-L-citrulline => L-Citrulline. N-Acetyl-L-citrulline + H2O <=> Acetate + L-Citrulline (R09107, EC 3.5.1.16). Catalysed by acetylornithine deacetylase: AY601_4312, AY601_4927.
7) L-Citrulline + L-Aspartate => N-(L-Arginino)succinate. Reaction R01954 (AY601_4305), as in step 2 of module M00844.
8) N-(L-Arginino)succinate => L-Arginine + Fumarate. Reaction R01086 (AY601_4313), as in step 3 of module M00844.

[Ornithine-ammonia cycle (module M00978, partly present)]
1) Ammonia => L-Glutamine. ATP + L-Glutamate + Ammonia <=> ADP + Orthophosphate + L-Glutamine (R00253, EC 6.3.1.2). Catalysed by glutamine synthetase: AY601_0347, AY601_1438.
2) L-Glutamine => Carbamoyl phosphate. 2 ATP + L-Glutamine + HCO3- + H2O <=> 2 ADP + Orthophosphate + L-Glutamate + Carbamoyl phosphate (R00575, EC 6.3.5.5). Catalysed by carbamoyl-phosphate synthase large subunit: AY601_4000; carbamoyl-phosphate synthase small subunit: AY601_3543.
3) Carbamoyl phosphate => L-Citrulline. Reaction R01398 (AY601_2776), as in step 1 of module M00844.
4) L-Citrulline => N-(L-Arginino)succinate. Reaction R01954 (AY601_4305), as in step 2 of module M00844.
5) N-(L-Arginino)succinate => L-Arginine. Reaction R01086 (AY601_4313), as in step 3 of module M00844.
6) L-Arginine => CO2 + Ammonia. Reaction R13308. No gene is listed for this step.

[Further reactions]
* N-Acetylornithine => L-Ornithine. N-Acetylornithine + H2O <=> Acetate + L-Ornithine (R00669, EC 3.5.1.16). Catalysed by acetylornithine deacetylase: AY601_4312, AY601_4927.
* L-Arginine => L-Ornithine + Urea. L-Arginine + H2O <=> L-Ornithine + Urea (R00551, EC 3.5.3.1). Catalysed by arginase: AY601_2248.
* L-Glutamate <=> Ammonia. L-Glutamate + NAD+ + H2O <=> 2-Oxoglutarate + Ammonia + NADH + H+ (R00243, EC 1.4.1.3). Catalysed by glutamate dehydrogenase (NAD(P)+): AY601_0097.
* L-Glutamate <=> Ammonia. L-Glutamate + NADP+ + H2O <=> 2-Oxoglutarate + Ammonia + NADPH + H+ (R00248, EC 1.4.1.3). Catalysed by glutamate dehydrogenase (NAD(P)+): AY601_0097.
* L-Glutamine => Ammonia. L-Glutamine + H2O <=> L-Glutamate + Ammonia (R00256, EC 6.3.5.5). Catalysed by carbamoyl-phosphate synthase large subunit: AY601_4000; carbamoyl-phosphate synthase small subunit: AY601_3543.
* 2-Oxoglutarate => L-Glutamate. L-Aspartate + 2-Oxoglutarate <=> Oxaloacetate + L-Glutamate (R00355, EC 2.6.1.1). Catalysed by aspartate aminotransferase: AY601_0652, AY601_2983, AY601_4314; aspartate aminotransferase: AY601_1810.

[Modules complete in this genome]
* Arginine biosynthesis, ornithine => arginine (M00844)
